Organism: Pandoraea anhela. Proteins placed by automatic annotation (unreviewed entries).

Sub-pathway: L-glutamate 5-semialdehyde from L-glutamate
Step 1 of 2: glutamate 5-kinase (EC 2.7.2.11). Genes: proB (PAN31108_04359, A0A5E4Y963)
  L-glutamate + ATP = L-glutamyl 5-phosphate + ADP [RHEA:14877]
Step 2 of 2: glutamate-5-semialdehyde dehydrogenase (EC 1.2.1.41). Genes: proA (PAN31108_04113, A0A5E4XV79)
  L-glutamate 5-semialdehyde + phosphate + NADP(+) = L-glutamyl 5-phosphate + NADPH + H(+) [RHEA:19541]

Sub-pathway: L-proline from L-glutamate 5-semialdehyde
Step 1 of 1: pyrroline-5-carboxylate reductase (EC 1.5.1.2). Genes: proC (PAN31108_01898, A0A5E4UAK6)
  L-proline + NADP(+) = (S)-1-pyrroline-5-carboxylate + NADPH + 2 H(+) [RHEA:14109]
  L-proline + NAD(+) = (S)-1-pyrroline-5-carboxylate + NADH + 2 H(+) [RHEA:14105]

Not placed at a step:
Other members. Genes: rocD2 (PAN31108_02987, A0A5E4W3P5)

Pathway: L-proline biosynthesis (amino-acid biosynthesis) in Pandoraea anhela.
